# tetrapyrrole synthesis > regulation;tetrapyrrole synthesis > ALA dehydratase

Organism: Chlamydomonas reinhardtii
Source: MapMan bin assignment (MapMan 3, JGI v5.5)

Genes assigned to this bin (2):
- CHLRE_10g460050v5 (uncharacterized protein)
- CHLRE_05g246800v5 (uncharacterized protein)

Parent bin: tetrapyrrole synthesis > regulation;tetrapyrrole synthesis
